A KEGG organism pathway
Organism: Shewanella seohaensis (Prokaryotes > Bacteria > other Gammaproteobacteria > Shewanella)
Projected from a reference pathway through KEGG orthologs, so not all of it need apply to this organism.

Reaction sequence 1
1) Acetyl-[acyl-carrier protein] + Malonyl-[acyl-carrier protein] => Acetoacetyl-[acp]. Acetyl-[acyl-carrier protein] + Malonyl-[acyl-carrier protein] <=> Acetoacetyl-[acp] + CO2 + Acyl-carrier protein (R04355, EC 2.3.1.179, 2.3.1.41). Catalysed by 3-oxoacyl-[acyl-carrier-protein] synthase I: N7V09_00725, fabB (N7V09_15980); 3-oxoacyl-[acyl-carrier-protein] synthase II: N7V09_00740, fabF (N7V09_10510).
2) Acetoacetyl-[acp] <=> (3R)-3-Hydroxybutanoyl-[acyl-carrier protein]. (3R)-3-Hydroxybutanoyl-[acyl-carrier protein] + NADP+ <=> Acetoacetyl-[acp] + NADPH + H+ (R04533, EC 1.1.1.100). Catalysed by 3-oxoacyl-[acyl-carrier protein] reductase: N7V09_00735, N7V09_09455, fabG (N7V09_10500).
3) (3R)-3-Hydroxybutanoyl-[acyl-carrier protein] <=> But-2-enoyl-[acyl-carrier protein]. (3R)-3-Hydroxybutanoyl-[acyl-carrier protein] <=> But-2-enoyl-[acyl-carrier protein] + H2O (R04428, EC 4.2.1.59). Catalysed by 3-hydroxyacyl-[acyl-carrier protein] dehydratase / trans-2-decenoyl-[acyl-carrier protein] isomerase: fabA (N7V09_15270); 3-hydroxyacyl-[acyl-carrier-protein] dehydratase: fabZ (N7V09_09245).
4) But-2-enoyl-[acyl-carrier protein] <=> Butyryl-[acp]. Butyryl-[acp] + NAD+ <=> But-2-enoyl-[acyl-carrier protein] + NADH + H+ (R04429, EC 1.3.1.9). Catalysed by enoyl-[acyl-carrier protein] reductase / trans-2-enoyl-CoA reductase (NAD+): N7V09_10035.
5) Butyryl-[acp] + Malonyl-[acyl-carrier protein] => 3-Oxohexanoyl-[acp]. Butyryl-[acp] + Malonyl-[acyl-carrier protein] <=> 3-Oxohexanoyl-[acp] + CO2 + Acyl-carrier protein (R04952, EC 2.3.1.179, 2.3.1.41). Catalysed by 3-oxoacyl-[acyl-carrier-protein] synthase I: N7V09_00725, fabB; 3-oxoacyl-[acyl-carrier-protein] synthase II: N7V09_00740, fabF.
6) 3-Oxohexanoyl-[acp] <=> (3R)-3-Hydroxyhexanoyl-[acyl-carrier protein]. (3R)-3-Hydroxyhexanoyl-[acyl-carrier protein] + NADP+ <=> 3-Oxohexanoyl-[acp] + NADPH + H+ (R04953, EC 1.1.1.100). Catalysed by 3-oxoacyl-[acyl-carrier protein] reductase: N7V09_00735, N7V09_09455, fabG.
7) (3R)-3-Hydroxyhexanoyl-[acyl-carrier protein] <=> trans-Hex-2-enoyl-[acp]. (3R)-3-Hydroxyhexanoyl-[acyl-carrier protein] <=> trans-Hex-2-enoyl-[acp] + H2O (R04954, EC 4.2.1.59). Catalysed by 3-hydroxyacyl-[acyl-carrier protein] dehydratase / trans-2-decenoyl-[acyl-carrier protein] isomerase: fabA; 3-hydroxyacyl-[acyl-carrier-protein] dehydratase: fabZ.
8) trans-Hex-2-enoyl-[acp] <=> Hexanoyl-[acp]. Hexanoyl-[acp] + NAD+ <=> trans-Hex-2-enoyl-[acp] + NADH + H+ (R04955, EC 1.3.1.9). Catalysed by enoyl-[acyl-carrier protein] reductase / trans-2-enoyl-CoA reductase (NAD+): N7V09_10035.
9) Hexanoyl-[acp] + Malonyl-[acyl-carrier protein] => 3-Oxooctanoyl-[acp]. Hexanoyl-[acp] + Malonyl-[acyl-carrier protein] <=> 3-Oxooctanoyl-[acp] + CO2 + Acyl-carrier protein (R04957, EC 2.3.1.179, 2.3.1.41). Catalysed by 3-oxoacyl-[acyl-carrier-protein] synthase I: N7V09_00725, fabB; 3-oxoacyl-[acyl-carrier-protein] synthase II: N7V09_00740, fabF.
10) 3-Oxooctanoyl-[acp] <=> (3R)-3-Hydroxyoctanoyl-[acyl-carrier protein]. (3R)-3-Hydroxyoctanoyl-[acyl-carrier protein] + NADP+ <=> 3-Oxooctanoyl-[acp] + NADPH + H+ (R04536, EC 1.1.1.100). Catalysed by 3-oxoacyl-[acyl-carrier protein] reductase: N7V09_00735, N7V09_09455, fabG.
11) (3R)-3-Hydroxyoctanoyl-[acyl-carrier protein] <=> trans-Oct-2-enoyl-[acp]. (3R)-3-Hydroxyoctanoyl-[acyl-carrier protein] <=> trans-Oct-2-enoyl-[acp] + H2O (R04537, EC 4.2.1.59). Catalysed by 3-hydroxyacyl-[acyl-carrier protein] dehydratase / trans-2-decenoyl-[acyl-carrier protein] isomerase: fabA; 3-hydroxyacyl-[acyl-carrier-protein] dehydratase: fabZ.
12) trans-Oct-2-enoyl-[acp] <=> Octanoyl-[acp]. Octanoyl-[acp] + NAD+ <=> trans-Oct-2-enoyl-[acp] + NADH + H+ (R04958, EC 1.3.1.9). Catalysed by enoyl-[acyl-carrier protein] reductase / trans-2-enoyl-CoA reductase (NAD+): N7V09_10035.
13) Octanoyl-[acp] + Malonyl-[acyl-carrier protein] => 3-Oxodecanoyl-[acp]. Octanoyl-[acp] + Malonyl-[acyl-carrier protein] <=> 3-Oxodecanoyl-[acp] + CO2 + Acyl-carrier protein (R04960, EC 2.3.1.179, 2.3.1.41). Catalysed by 3-oxoacyl-[acyl-carrier-protein] synthase I: N7V09_00725, fabB; 3-oxoacyl-[acyl-carrier-protein] synthase II: N7V09_00740, fabF.
14) 3-Oxodecanoyl-[acp] <=> (3R)-3-Hydroxydecanoyl-[acyl-carrier protein]. (3R)-3-Hydroxydecanoyl-[acyl-carrier protein] + NADP+ <=> 3-Oxodecanoyl-[acp] + NADPH (R04534, EC 1.1.1.100). Catalysed by 3-oxoacyl-[acyl-carrier protein] reductase: N7V09_00735, N7V09_09455, fabG.
15) (3R)-3-Hydroxydecanoyl-[acyl-carrier protein] <=> trans-Dec-2-enoyl-[acp]. (3R)-3-Hydroxydecanoyl-[acyl-carrier protein] <=> trans-Dec-2-enoyl-[acp] + H2O (R04535, EC 4.2.1.59). Catalysed by 3-hydroxyacyl-[acyl-carrier protein] dehydratase / trans-2-decenoyl-[acyl-carrier protein] isomerase: fabA; 3-hydroxyacyl-[acyl-carrier-protein] dehydratase: fabZ.
16) trans-Dec-2-enoyl-[acp] <=> Decanoyl-[acp]. Decanoyl-[acp] + NAD+ <=> trans-Dec-2-enoyl-[acp] + NADH + H+ (R04961, EC 1.3.1.9). Catalysed by enoyl-[acyl-carrier protein] reductase / trans-2-enoyl-CoA reductase (NAD+): N7V09_10035.
17) Decanoyl-[acp] + Malonyl-[acyl-carrier protein] => 3-Oxododecanoyl-[acp]. Decanoyl-[acp] + Malonyl-[acyl-carrier protein] <=> 3-Oxododecanoyl-[acp] + CO2 + Acyl-carrier protein (R04963, EC 2.3.1.179, 2.3.1.41). Catalysed by 3-oxoacyl-[acyl-carrier-protein] synthase I: N7V09_00725, fabB; 3-oxoacyl-[acyl-carrier-protein] synthase II: N7V09_00740, fabF.
18) 3-Oxododecanoyl-[acp] <=> (3R)-3-Hydroxydodecanoyl-[acyl-carrier protein]. (3R)-3-Hydroxydodecanoyl-[acyl-carrier protein] + NADP+ <=> 3-Oxododecanoyl-[acp] + NADPH + H+ (R04964, EC 1.1.1.100). Catalysed by 3-oxoacyl-[acyl-carrier protein] reductase: N7V09_00735, N7V09_09455, fabG.
19) (3R)-3-Hydroxydodecanoyl-[acyl-carrier protein] <=> trans-Dodec-2-enoyl-[acp]. (3R)-3-Hydroxydodecanoyl-[acyl-carrier protein] <=> trans-Dodec-2-enoyl-[acp] + H2O (R04965, EC 4.2.1.59). Catalysed by 3-hydroxyacyl-[acyl-carrier protein] dehydratase / trans-2-decenoyl-[acyl-carrier protein] isomerase: fabA; 3-hydroxyacyl-[acyl-carrier-protein] dehydratase: fabZ.
20) trans-Dodec-2-enoyl-[acp] <=> Dodecanoyl-[acyl-carrier protein]. Dodecanoyl-[acyl-carrier protein] + NAD+ <=> trans-Dodec-2-enoyl-[acp] + NADH + H+ (R04724, EC 1.3.1.9). Catalysed by enoyl-[acyl-carrier protein] reductase / trans-2-enoyl-CoA reductase (NAD+): N7V09_10035.
21) Dodecanoyl-[acyl-carrier protein] + Malonyl-[acyl-carrier protein] => 3-Oxotetradecanoyl-[acp]. Dodecanoyl-[acyl-carrier protein] + Malonyl-[acyl-carrier protein] <=> 3-Oxotetradecanoyl-[acp] + CO2 + Acyl-carrier protein (R04726, EC 2.3.1.179, 2.3.1.41). Catalysed by 3-oxoacyl-[acyl-carrier-protein] synthase I: N7V09_00725, fabB; 3-oxoacyl-[acyl-carrier-protein] synthase II: N7V09_00740, fabF.
22) 3-Oxotetradecanoyl-[acp] <=> (3R)-3-Hydroxytetradecanoyl-[acyl-carrier protein]. (3R)-3-Hydroxytetradecanoyl-[acyl-carrier protein] + NADP+ <=> 3-Oxotetradecanoyl-[acp] + NADPH + H+ (R04566, EC 1.1.1.100). Catalysed by 3-oxoacyl-[acyl-carrier protein] reductase: N7V09_00735, N7V09_09455, fabG.
23) (3R)-3-Hydroxytetradecanoyl-[acyl-carrier protein] <=> trans-Tetradec-2-enoyl-[acp]. (3R)-3-Hydroxytetradecanoyl-[acyl-carrier protein] <=> trans-Tetradec-2-enoyl-[acp] + H2O (R04568, EC 4.2.1.59). Catalysed by 3-hydroxyacyl-[acyl-carrier protein] dehydratase / trans-2-decenoyl-[acyl-carrier protein] isomerase: fabA; 3-hydroxyacyl-[acyl-carrier-protein] dehydratase: fabZ.
24) trans-Tetradec-2-enoyl-[acp] <=> Tetradecanoyl-[acp]. Tetradecanoyl-[acp] + NAD+ <=> trans-Tetradec-2-enoyl-[acp] + NADH + H+ (R04966, EC 1.3.1.9). Catalysed by enoyl-[acyl-carrier protein] reductase / trans-2-enoyl-CoA reductase (NAD+): N7V09_10035.
25) Tetradecanoyl-[acp] + Malonyl-[acyl-carrier protein] => 3-Oxohexadecanoyl-[acp]. Tetradecanoyl-[acp] + Malonyl-[acyl-carrier protein] <=> 3-Oxohexadecanoyl-[acp] + CO2 + Acyl-carrier protein (R04968, EC 2.3.1.179, 2.3.1.41). Catalysed by 3-oxoacyl-[acyl-carrier-protein] synthase I: N7V09_00725, fabB; 3-oxoacyl-[acyl-carrier-protein] synthase II: N7V09_00740, fabF.
26) 3-Oxohexadecanoyl-[acp] <=> (3R)-3-Hydroxypalmitoyl-[acyl-carrier protein]. (3R)-3-Hydroxypalmitoyl-[acyl-carrier protein] + NADP+ <=> 3-Oxohexadecanoyl-[acp] + NADPH + H+ (R04543, EC 1.1.1.100). Catalysed by 3-oxoacyl-[acyl-carrier protein] reductase: N7V09_00735, N7V09_09455, fabG.
27) (3R)-3-Hydroxypalmitoyl-[acyl-carrier protein] <=> trans-Hexadec-2-enoyl-[acp]. (3R)-3-Hydroxypalmitoyl-[acyl-carrier protein] <=> trans-Hexadec-2-enoyl-[acp] + H2O (R04544, EC 4.2.1.59). Catalysed by 3-hydroxyacyl-[acyl-carrier protein] dehydratase / trans-2-decenoyl-[acyl-carrier protein] isomerase: fabA; 3-hydroxyacyl-[acyl-carrier-protein] dehydratase: fabZ.
28) trans-Hexadec-2-enoyl-[acp] <=> Hexadecanoyl-[acp]. Hexadecanoyl-[acp] + NAD+ <=> trans-Hexadec-2-enoyl-[acp] + NADH + H+ (R04969, EC 1.3.1.9). Catalysed by enoyl-[acyl-carrier protein] reductase / trans-2-enoyl-CoA reductase (NAD+): N7V09_10035.

Reaction sequence 2 (genes listed for only part of it)
1) Acetyl-CoA <=> Malonyl-CoA. ATP + Acetyl-CoA + HCO3- <=> ADP + Orthophosphate + Malonyl-CoA (R00742, EC 6.4.1.2). Catalysed by acetyl-CoA carboxylase biotin carboxyl carrier protein: accB (N7V09_20940).
2) Malonyl-CoA => Malonyl-[acyl-carrier protein]. Malonyl-CoA + Acyl-carrier protein <=> CoA + Malonyl-[acyl-carrier protein] (R01626, EC 2.3.1.39). Catalysed by [acyl-carrier-protein] S-malonyltransferase: fabD (N7V09_10495).
3) From the substrate of step 1: Acetyl-CoA => Acetyl-[acyl-carrier protein]. Reaction R01624. No gene is listed for this step.
4) Acetyl-[acyl-carrier protein] + Malonyl-[acyl-carrier protein] => Acetoacetyl-[acp]. Reaction R04355 (N7V09_00725, fabB, N7V09_00740, fabF), as in step 1 of reaction sequence 1.
- Alternative to steps 3-4: Acetyl-CoA + Malonyl-[acyl-carrier protein] => Acetoacetyl-[acp]. Acetyl-CoA + Malonyl-[acyl-carrier protein] <=> Acetoacetyl-[acp] + CoA + CO2 (R10707, EC 2.3.1.180). Catalysed by 3-oxoacyl-[acyl-carrier-protein] synthase III: N7V09_15470.

Further reactions
- Hexadecanoic acid => Palmitoyl-CoA. ATP + Hexadecanoic acid + CoA <=> AMP + Palmitoyl-CoA + Diphosphate (R01280, EC 6.2.1.3). Catalysed by long-chain-fatty-acid---CoA ligase: N7V09_02190, N7V09_07075, fadD (N7V09_11455), N7V09_04180.
- Acyl-[acyl-carrier protein] + Malonyl-[acyl-carrier protein] => 3-Oxoacyl-[acyl-carrier protein]. Acyl-[acyl-carrier protein] + Malonyl-[acyl-carrier protein] <=> 3-Oxoacyl-[acyl-carrier protein] + CO2 + Acyl-carrier protein (R02768, EC 2.3.1.179, 2.3.1.41). Catalysed by 3-oxoacyl-[acyl-carrier-protein] synthase I: N7V09_00725, fabB; 3-oxoacyl-[acyl-carrier-protein] synthase II: N7V09_00740, fabF.
- 3-Oxoacyl-[acyl-carrier protein] <=> (3R)-3-Hydroxyacyl-[acyl-carrier protein]. (3R)-3-Hydroxyacyl-[acyl-carrier protein] + NADP+ <=> 3-Oxoacyl-[acyl-carrier protein] + NADPH + H+ (R02767, EC 1.1.1.100). Catalysed by 3-oxoacyl-[acyl-carrier protein] reductase: N7V09_00735, N7V09_09455, fabG.
- (3R)-3-Hydroxyacyl-[acyl-carrier protein] <=> trans-2,3-Dehydroacyl-[acyl-carrier protein]. (3R)-3-Hydroxyacyl-[acyl-carrier protein] <=> trans-2,3-Dehydroacyl-[acyl-carrier protein] + H2O (R10208, EC 4.2.1.59). Catalysed by 3-hydroxyacyl-[acyl-carrier protein] dehydratase / trans-2-decenoyl-[acyl-carrier protein] isomerase: fabA; 3-hydroxyacyl-[acyl-carrier-protein] dehydratase: fabZ.
- trans-2,3-Dehydroacyl-[acyl-carrier protein] <=> Acyl-[acyl-carrier protein]. Acyl-[acyl-carrier protein] + NAD+ <=> trans-2,3-Dehydroacyl-[acyl-carrier protein] + NADH + H+ (R01403, EC 1.3.1.9). Catalysed by enoyl-[acyl-carrier protein] reductase / trans-2-enoyl-CoA reductase (NAD+): N7V09_10035.
- Hexadecanoyl-[acp] + Malonyl-[acyl-carrier protein] => 3-Oxostearoyl-[acp]. Hexadecanoyl-[acp] + Malonyl-[acyl-carrier protein] <=> 3-Oxostearoyl-[acp] + Acyl-carrier protein + CO2 (R07762, EC 2.3.1.179, 2.3.1.41). Catalysed by 3-oxoacyl-[acyl-carrier-protein] synthase I: N7V09_00725, fabB; 3-oxoacyl-[acyl-carrier-protein] synthase II: N7V09_00740, fabF.
- 3-Oxostearoyl-[acp] <=> (3R)-3-Hydroxyoctadecanoyl-[acyl-carrier protein]. 3-Oxostearoyl-[acp] + NADPH + H+ <=> (3R)-3-Hydroxyoctadecanoyl-[acyl-carrier protein] + NADP+ (R07763, EC 1.1.1.100). Catalysed by 3-oxoacyl-[acyl-carrier protein] reductase: N7V09_00735, N7V09_09455, fabG.
- (3R)-3-Hydroxyoctadecanoyl-[acyl-carrier protein] <=> (2E)-Octadecenoyl-[acp]. (3R)-3-Hydroxyoctadecanoyl-[acyl-carrier protein] <=> (2E)-Octadecenoyl-[acp] + H2O (R07764, EC 2.3.1.-, 4.2.1.-). Catalysed by 3-hydroxyacyl-[acyl-carrier-protein] dehydratase: fabZ.
- trans-Dec-2-enoyl-[acp] <=> cis-Dec-3-enoyl-[acp] (R07639, EC 5.3.3.14). Catalysed by 3-hydroxyacyl-[acyl-carrier protein] dehydratase / trans-2-decenoyl-[acyl-carrier protein] isomerase: fabA.
- Long-chain fatty acid => Long-chain acyl-CoA. ATP + Long-chain fatty acid + CoA <=> AMP + Diphosphate + Long-chain acyl-CoA (R00390, EC 6.2.1.3). Catalysed by long-chain-fatty-acid---CoA ligase: N7V09_02190, N7V09_07075, fadD, N7V09_04180.

Other genes on the map
- N7V09_00670: acyl carrier protein [K02078]
- acpP (N7V09_10505): acyl carrier protein [K02078]

The pathway described above: Fatty acid biosynthesis - Shewanella seohaensis
KEGG pathway sseh00061
Class: Metabolism > Lipid metabolism

Modules complete in this genome
- beta-Oxidation, acyl-CoA synthesis (M00086)
- Fatty acid biosynthesis, elongation (M00083)
